Organism: Jannaschia donghaensis. Proteins placed by automatic annotation (unreviewed entries).

Other members. Genes: acuC (JDO7802_02405, A0A0M6YJ42)

Pathway: acetoin degradation (ketone degradation) in Jannaschia donghaensis.
